L-cysteine biosynthesis in Aureicoccus marinus

Class: Amino-acid biosynthesis. Proteins placed by automatic annotation (unreviewed entries).

Other members. Genes: BST99_06025 (A0A2S7T769)
